Prephenate biosynthesis in Pseudomonas cavernicola

Class: Metabolic intermediate biosynthesis. Proteins placed by automatic annotation (unreviewed entries).

Sub-pathway: prephenate from chorismate
Step 1 of 1: chorismate mutase (EC 5.4.99.5); prephenate dehydratase (EC 4.2.1.51). Genes: D3879_11555 (A0A418XMY1)
  chorismate = prephenate [RHEA:13897]
  prephenate + H(+) = 3-phenylpyruvate + CO2 + H2O [RHEA:21648]
